Organism: Mus musculus (translated from human by orthology)

Regulation collected from pathway and interaction resources:
1. Foxp1 induces transcription of [this gene product] [ExTRI, PAZAR, SIGNOR, DoRothEA confidence D; PMID 20175877]
2. Lmx1a (LIM homeobox transcription factor 1-alpha) induces transcription of [this gene product] [GOA; PMID 19951692]

Target: Pitx3
Identifier: O35160
Protein name: Pituitary homeobox 3